Staphyloxanthin biosynthesis in Caproiciproducens galactitolivorans

Class: Carotenoid biosynthesis. Proteins placed by automatic annotation (unreviewed entries).

Other members. Genes: CAGA_08950 (A0A4Z0YFP1)
